Organism: Mycobacterium avium subsp. hominissuis. Proteins placed by automatic annotation (unreviewed entries).

Sub-pathway: pyridoxal 5'-phosphate from pyridoxine 5'-phosphate
Step 1 of 1: pyridoxal 5'-phosphate synthase (EC 1.4.3.5). Genes: pdxH (DFS55_20360, A0A2A3L9U3)
  pyridoxine 5'-phosphate + O2 = pyridoxal 5'-phosphate + H2O2 [RHEA:15149]
  pyridoxamine 5'-phosphate + O2 + H2O = pyridoxal 5'-phosphate + H2O2 + NH4(+) [RHEA:15817]

Pathway: pyridoxal 5'-phosphate salvage (cofactor metabolism) in Mycobacterium avium subsp. hominissuis.
